MapMan bin: "RNA > regulation of transcription > unclassified;lipid metabolism > exotics (steroids, squalene etc)
Species: Chlamydomonas reinhardtii
Database: MapMan bin assignment (MapMan 3, JGI v5.5)
Parent bin: "RNA > regulation of transcription > unclassified;lipid metabolism
Child terms with annotated genes: "RNA > regulation of transcription > unclassified;lipid metabolism > exotics (steroids, squalene etc) > methylsterol monooxygenase" (1)

"RNA > regulation of transcription > unclassified;lipid metabolism > exotics (steroids, squalene etc) > methylsterol monooxygenase" (1):
- CHLRE_09g394050v5 (uncharacterized protein)
